Glycolysis in Mesomycoplasma bovoculi M165/69

Class: Carbohydrate degradation. Proteins placed by automatic annotation (unreviewed entries).

Sub-pathway: D-glyceraldehyde 3-phosphate and glycerone phosphate from D-glucose
Step 2 of 4: glucose-6-phosphate isomerase (EC 5.3.1.9). Genes: pgiB (MYB_02830, W5UUR7)
  alpha-D-glucose 6-phosphate = beta-D-fructose 6-phosphate [RHEA:11816]
Step 3 of 4: 6-phosphofructokinase (EC 2.7.1.11). Genes: pfkA (MYB_01235, W5USZ3)
  beta-D-fructose 6-phosphate + ATP = beta-D-fructose 1,6-bisphosphate + ADP + H(+) [RHEA:16109]

Sub-pathway: D-glyceraldehyde 3-phosphate from glycerone phosphate
Step 1 of 1: triose-phosphate isomerase (EC 5.3.1.1). Genes: tpiA (MYB_01135, W5V0B7)
  D-glyceraldehyde 3-phosphate = dihydroxyacetone phosphate [RHEA:18585]

Sub-pathway: pyruvate from D-glyceraldehyde 3-phosphate
Step 2 of 5: phosphoglycerate kinase (EC 2.7.2.3). Genes: pgk (MYB_01010, W5V090)
  (2R)-3-phosphoglycerate + ATP = (2R)-3-phospho-glyceroyl phosphate + ADP [RHEA:14801]
Step 3 of 5: phosphoglycerate mutase (2,3-diphosphoglycerate-dependent) (EC 5.4.2.11); phosphoglycerate mutase (2,3-diphosphoglycerate-independent) (EC 5.4.2.12). Genes: gpmI (MYB_02870, W5V1F7)
  (2R)-2-phosphoglycerate = (2R)-3-phosphoglycerate [RHEA:15901]
Step 4 of 5: phosphopyruvate hydratase (EC 4.2.1.11). Genes: eno (MYB_02405, W5V168)
  (2R)-2-phosphoglycerate = phosphoenolpyruvate + H2O [RHEA:10164]
Step 5 of 5: pyruvate kinase (EC 2.7.1.40). Genes: pyk (MYB_00610, W5USD5)
  pyruvate + ATP = phosphoenolpyruvate + ADP + H(+) [RHEA:18157]
